# RNA degradation - Acinetobacter thermotolerans
KEGG pathway atv03018
Organism: Acinetobacter thermotolerans (Prokaryotes > Bacteria > other Gammaproteobacteria > Acinetobacter)
Derived from the reference map by orthology, which does not show that the pathway is active here.
Only part of this genome's gene assignments is listed here.
Class: Genetic Information Processing > Folding, sorting and degradation

[Genes]
  ppk1 (ABEF79_11570): polyphosphate kinase [K00937; EC 2.7.4.1]
  pnp (ABEF79_01585): polyribonucleotide nucleotidyltransferase [K00962; EC 2.7.7.8]
  pcnB (ABEF79_02615): poly(A) polymerase [K00970; EC 2.7.7.19]
  eno (ABEF79_08350): enolase 1/2/3 [K01689; EC 4.2.1.11]
  rho (ABEF79_02885): transcription termination factor Rho [K03628]
  hfq (ABEF79_06240): host factor-I protein [K03666]
  rhlB (ABEF79_10025): ATP-dependent RNA helicase RhlB [K03732; EC 5.6.2.7]
  dnaK (ABEF79_00085): molecular chaperone DnaK [K04043]
  groL (ABEF79_11240): chaperonin GroEL [K04077; EC 5.6.1.7]
  ABEF79_01830: Rne/Rng family ribonuclease [K08300; EC 3.1.26.12]
  rnr (ABEF79_13455): ribonuclease R [K12573; EC 3.1.13.1]
